A KEGG organism pathway
Organism: Francisella orientalis Toba 04 (Prokaryotes > Bacteria > other Gammaproteobacteria > Francisella)
Projected from a reference pathway through KEGG orthologs, so not all of it need apply to this organism.

[Genes]
* OOM_0485: long chain fatty acid CoA ligase [K01897; EC 6.2.1.3]
* OOM_0801: dTDP-glucose 4,6-dehydratase [K01897; EC 6.2.1.3]
* OOM_0805: acyl carrier protein [K00031; EC 1.1.1.42]
* OOM_0393: superoxide dismutase (Cu-Zn) precursor [K04565; EC 1.15.1.1]
* OOM_0563: superoxide dismutase [K04564; EC 1.15.1.1]

This pathway is Peroxisome - Francisella orientalis Toba 04.
KEGG pathway fna04146
Class: Cellular Processes > Transport and catabolism
